Organism: Tarenaya hassleriana
Source: MapMan bin assignment (PLAZA 5.0)

Genes assigned to this bin (1):
- THA.LOC104810083

MapMan bin: RNA processing > organelle machinery > RNA modification > tRNA modification > GTPase (TrmE)
Identifier: 16.11.3.1.2
Parent bin: RNA processing > organelle machinery > RNA modification > tRNA modification
